One subsystem of KBase model GCF_000230955.2, a genome-scale metabolic model of Halobacterium sp. DL1: 6 reactions and 9 genes.
The model file names no subsystems; reactions are grouped by the subsystem or pathway that their identifiers have in BiGG, VMH, KEGG or MetaCyc, so a group may be only a fragment of its pathway.

1. succinate dehyrdogenase
   FADH2 + Ubiquinone-8 -> FAD + H+ + Ubiquinol-8  (cytosol)
   Genes: (HALDL1_RS08255 and HALDL1_RS08260) or HALDL1_RS08265

2. quinone reductase, EC 1.6.5.2, 1.6.5.3
   NADH + H+ + 2-Demethylmenaquinone 8 -> NAD + 2-Demethylmenaquinol 8  (cytosol)
   Genes: HALDL1_RS05335 and HALDL1_RS08905 and HALDL1_RS06810

3. NADH dehydrogenase (demethylmenaquinone-8 & 2.8 protons), EC 1.6.5.3
   NADH [cytosol] + 3.8 H+ [cytosol] + 2-Demethylmenaquinone 8 [cytosol] <-> NAD [cytosol] + 2.8 H+ [extracellular space] + 2-Demethylmenaquinol 8 [cytosol]
   Genes: HALDL1_RS12105

4. NADH dehydrogenase (menaquinone-8 & 0 protons), EC 1.6.5.3
   NADH + H+ + Menaquinone 8 -> NAD + Menaquinol 8  (cytosol)
   Genes: HALDL1_RS05335 and HALDL1_RS08905 and HALDL1_RS06810

5. cytochrome oxidase bd (menaquinol-8: 2 protons)
   0.5 O2 [cytosol] + 2 H+ [cytosol] + Menaquinol 8 [cytosol] -> H2O [cytosol] + 2 H+ [extracellular space] + Menaquinone 8 [cytosol]
   Genes: HALDL1_RS05280 or sdhC

6. NADH dehydrogenase (menaquinone-8 & 2 protons), EC 1.6.5.3
   NADH [cytosol] + 3 H+ [cytosol] + Menaquinone 8 [cytosol] -> NAD [cytosol] + 2 H+ [extracellular space] + Menaquinol 8 [cytosol]
   Genes: HALDL1_RS12105

Genes: HALDL1_RS08255, HALDL1_RS08260, HALDL1_RS08265, HALDL1_RS05335, HALDL1_RS08905, HALDL1_RS06810, HALDL1_RS12105, HALDL1_RS05280, sdhC

Subsystem: Oxidative Phosphorylation